# Protein homeostasis > ubiquitin-proteasome system > ubiquitin-fold protein conjugation > ubiquitin conjugation (ubiquitylation) > ubiquitin-ligase E3 activities > U-Box E3 ligase activities > bifunctional co-chaperone and E3 ubiquitin ligase (CHIP)

Organism: Aquilegia oxysepala
Source: MapMan bin assignment (PLAZA 5.0)

Genes assigned to this bin (1):
- Aqoxy6G00008

Identifier: 19.2.2.1.4.2.3
Parent bin: Protein homeostasis > ubiquitin-proteasome system > ubiquitin-fold protein conjugation > ubiquitin conjugation (ubiquitylation) > ubiquitin-ligase E3 activities > U-Box E3 ligase activities
